Organism: Eragrostis curvula
Source: MapMan bin assignment (PLAZA 5.0)

CHD3-type factor (2):
EJB05_19642 EJB05_45935

MapMan bin: Chromatin organisation > nucleosome remodeling > CHD chromatin remodeling activities
Identifier: 12.4.7
Parent bin: Chromatin organisation > nucleosome remodeling
Child terms with annotated genes: Chromatin organisation > nucleosome remodeling > CHD chromatin remodeling activities > CHD3-type chromatin remodeling factor (PKL/PKR) (2)
